Valine, leucine, and isoleucine metabolism in Desulfovibrio desulfuricans subsp desulfuricans str G20
Subsystem of AGORA2 Desulfovibrio desulfuricans subsp desulfuricans str G20, a genome-scale metabolic model of Desulfovibrio desulfuricans subsp desulfuricans str G20, version 2.01. It holds 24 reactions and 21 genes.

1. dihydroxy-acid dehydratase (2,3-dihydroxy-3-methylbutanoate), EC 4.2.1.9
   (R)-2,3-Dihydroxy-3-methylbutanoate => 3-methyl-2-oxobutanoate + H2O  (cytosol)
   Genes: 207559.7.108.peg

2. 3-methyl-2-oxobutanoate synthase, EC 2.3.3.13, 4.1.3.12
   3-Carboxy-3-hydroxy-4-methylpentanoate + CoA + H+ <=> 3-methyl-2-oxobutanoate + Acetyl-CoA + H2O  (cytosol)
   Genes: 207559.7.3151.peg

3. Valine Transaminase, EC 2.6.1.42, 2.6.1.6
   2-Oxoglutarate + L-valine <=> 3-methyl-2-oxobutanoate + L-glutamate  (cytosol)
   Genes: 207559.7.62_18.peg

4. Valine-pyruvate aminotransferase, reversible, EC 2.6.1.66
   Pyruvate + L-valine <=> 3-methyl-2-oxobutanoate + L-alanine  (cytosol)
   Genes: 207559.7.2169.peg

5. Isoleucine Transaminase, EC 2.6.1.42
   2-Oxoglutarate + L-isoleucine <=> 3-methyl-2-oxopentanoate + L-glutamate  (cytosol)
   Genes: 207559.7.62_18.peg

6. 2-oxoisovalerate dehydrogenase (acylating; 3-methyl-2-oxopentanoate), EC 1.2.1.25
   3-methyl-2-oxopentanoate + CoA + NAD+ => 2-methylbutanoyl-CoA(4-) + CO2 + NADH  (cytosol)

7. Leucine Transaminase, EC 2.6.1.42, 2.6.1.6, 2.6.1.67
   2-Oxoglutarate + L-leucine <=> 4-methyl-2-oxopentanoate + L-glutamate  (cytosol)
   Genes: 207559.7.62_18.peg

8. 2-oxoisovalerate dehydrogenase (acylating; 4-methyl-2-oxopentaoate), EC 1.2.1.25
   4-methyl-2-oxopentanoate + CoA + NAD+ <=> CO2 + Isovaleryl-CoA + NADH  (cytosol)

9. citramalate synthase
   Acetyl-CoA + H2O + Pyruvate => (R)-2-Methylmalate + CoA + H+  (cytosol)
   Genes: 207559.7.2025.peg

10. (2R,3S)-3-methylmalate:NAD+ oxidoreductase
   D-erythro-3-Methylmalate + NAD+ => 2-Oxobutanoate + CO2 + NADH  (cytosol)
   Genes: 207559.7.3155.peg

11. (S)-2-Aceto-2-hydroxybutanoate pyruvate-lyase (carboxylating), EC 2.2.1.6
   2-Oxobutanoate + Hydroxy ethyl Thiamin diphosphate <=> (S)-2-Aceto-2-hydroxybutanoate + Thiamine diphosphate  (cytosol)
   Genes: 207559.7.2143_7.peg or 207559.7.2144_6.peg or 207559.7.3063_7.peg or 207559.7.401_6.peg or 207559.7.402_7.peg

12. (S)-2-Aceto-2-hydroxybutanoate isomerase, EC 1.1.1.86, 5.4.99.3
   (S)-2-Aceto-2-hydroxybutanoate <=> (R)-3-Hydroxy-3-methyl-2-oxopentanoate  (cytosol)
   Genes: DDE_RS09975

13. (R)-2,3-Dihydroxy-3-methylpentanoate:NADP+ oxidoreductase, EC 1.1.1.86
   (R)-2,3-Dihydroxy-3-methylpentanoate + NADP+ <=> (R)-3-Hydroxy-3-methyl-2-oxopentanoate + H+ + NADPH  (cytosol)
   Genes: DDE_RS09975

14. ketol-acid reductoisomerase (2-Acetolactate), EC 1.1.1.86
   (S)-2-Aceto-2-hydroxybutanoate + H+ + NADPH <=> (R)-2,3-Dihydroxy-3-methylpentanoate + NADP+  (cytosol)
   Genes: 207559.7.2142.peg

15. Dihydroxy-acid dehydratase (2,3-dihydroxy-3-methylpentanoate), EC 4.2.1.9
   (R)-2,3-Dihydroxy-3-methylpentanoate => 3-methyl-2-oxopentanoate + H2O  (cytosol)
   Genes: 207559.7.108.peg

16. pyruvatethiamin diphosphate acetaldehydetransferase, EC 2.2.1.6
   H+ + Pyruvate + Thiamine diphosphate => CO2 + Hydroxy ethyl Thiamin diphosphate  (cytosol)
   Genes: DDE_RS10730 or ((DDE_RS09985 or DDE_RS01765) and (DDE_RS01770 or DDE_RS14380 or DDE_RS09980))

17. 2-Acetolactate pyruvate-lyase (carboxylating), EC 2.2.1.6
   (S)-2-Acetolactate + Thiamine diphosphate <=> Hydroxy ethyl Thiamin diphosphate + Pyruvate  (cytosol)
   Genes: 207559.7.2143_7.peg or 207559.7.2144_6.peg or 207559.7.3063_7.peg or 207559.7.401_6.peg or 207559.7.402_7.peg

18. 3-isopropylmalate dehydrogenase (EC 1.1.1.85)
   3-Carboxy-2-hydroxy-4-methylpentanoate + NAD+ <=> 3-Carboxy-4-methyl-2-oxopentanoate + H+ + NADH  (cytosol)
   Genes: 207559.7.3155.peg

19. 2-Oxo-4-methyl-3-carboxypentanoate decarboxylation, EC 1.1.1.85
   3-Carboxy-4-methyl-2-oxopentanoate + H+ => 4-methyl-2-oxopentanoate + CO2  (cytosol)

20. 3-isopropylmalate dehydratase, EC 4.2.1.33
   3-Carboxy-2-hydroxy-4-methylpentanoate <=> 2-Isopropylmaleate + H2O  (cytosol)
   Genes: 207559.7.3152_15.peg or 207559.7.3153_16.peg

21. 2-isopropylmalate hydratase, EC 4.2.1.33
   2-Isopropylmaleate + H2O <=> 3-Carboxy-3-hydroxy-4-methylpentanoate  (cytosol)
   Genes: 207559.7.3152_15.peg or 207559.7.3153_16.peg

22. ketol-acid reductoisomerase (2,3-dihydroxy-3-methylbutanoate), EC 1.1.1.86
   (R)-2,3-Dihydroxy-3-methylbutanoate + NADP+ <=> (S)-2-Acetolactate + H+ + NADPH  (cytosol)
   Genes: 207559.7.2142.peg

23. (S)-2-Acetolactate isomerase, EC 5.4.99.3, 1.1.1.86
   (S)-2-Acetolactate <=> 2-Oxo-3-hydroxyisovalerate  (cytosol)
   Genes: 207559.7.2142.peg

24. ketol-acid reductoisomerase (2,3-dihydroxy-3-methylbutanoate), EC 1.1.1.86
   (R)-2,3-Dihydroxy-3-methylbutanoate + NADP+ <=> 2-Oxo-3-hydroxyisovalerate + H+ + NADPH  (cytosol)
   Genes: 207559.7.2142.peg

Genes: DDE_RS09975, 207559.7.3151.peg, 207559.7.2143_7.peg, 207559.7.2144_6.peg, 207559.7.3063_7.peg, 207559.7.401_6.peg, 207559.7.402_7.peg, DDE_RS10730, DDE_RS09985, DDE_RS01765, DDE_RS01770, DDE_RS14380, DDE_RS09980, 207559.7.2142.peg, 207559.7.2025.peg, 207559.7.108.peg, 207559.7.62_18.peg, 207559.7.3155.peg, 207559.7.3152_15.peg, 207559.7.3153_16.peg, 207559.7.2169.peg